Glycolysis in Haematobacter massiliensis

Class: Carbohydrate degradation. Proteins placed by automatic annotation (unreviewed entries).

Sub-pathway: D-glyceraldehyde 3-phosphate and glycerone phosphate from D-glucose
Step 2 of 4: glucose-6-phosphate isomerase (EC 5.3.1.9). Genes: pgi (CN97_07290, A0A086YD53)
  alpha-D-glucose 6-phosphate = beta-D-fructose 6-phosphate [RHEA:11816]
Step 4 of 4: fructose-bisphosphate aldolase (EC 4.1.2.13). Genes: CN97_07385 (A0A086XVA5)
  beta-D-fructose 1,6-bisphosphate = D-glyceraldehyde 3-phosphate + dihydroxyacetone phosphate [RHEA:14729]

Sub-pathway: D-glyceraldehyde 3-phosphate from glycerone phosphate
Step 1 of 1: triose-phosphate isomerase (EC 5.3.1.1). Genes: tpiA (CN97_07515, A0A086XVC9)
  D-glyceraldehyde 3-phosphate = dihydroxyacetone phosphate [RHEA:18585]

Sub-pathway: pyruvate from D-glyceraldehyde 3-phosphate
Step 2 of 5: phosphoglycerate kinase (EC 2.7.2.3). Genes: pgk (CN97_06790, A0A086YCW0)
  (2R)-3-phosphoglycerate + ATP = (2R)-3-phospho-glyceroyl phosphate + ADP [RHEA:14801]
Step 3 of 5: phosphoglycerate mutase (2,3-diphosphoglycerate-dependent) (EC 5.4.2.11); phosphoglycerate mutase (2,3-diphosphoglycerate-independent) (EC 5.4.2.12). Genes: gpmI (CN97_13190, A0A086Y8A0)
  (2R)-2-phosphoglycerate = (2R)-3-phosphoglycerate [RHEA:15901]
Step 4 of 5: phosphopyruvate hydratase (EC 4.2.1.11). Genes: eno (CN97_11885, A0A086Y7P0)
  (2R)-2-phosphoglycerate = phosphoenolpyruvate + H2O [RHEA:10164]
Step 5 of 5: pyruvate kinase (EC 2.7.1.40). Genes: CN97_19660 (A0A086Y0R3)
  pyruvate + ATP = phosphoenolpyruvate + ADP + H(+) [RHEA:18157]

Not placed at a step:
Other members. Genes: CN97_06795 (A0A086YCW1)
